Pathway: Chlorocyclohexane and chlorobenzene degradation - Mycobacterium haemophilum
KEGG pathway mhad00361
Organism: Mycobacterium haemophilum (Prokaryotes > Bacteria > Actinomycetota > Mycobacterium)
The steps and any description are KEGG's general ones. This genome's genes are matched to them by orthology.
Class: Metabolism > Xenobiotics biodegradation and metabolism

## Reactions
  1,3,4,6-Tetrachloro-1,4-cyclohexadiene => 2,4,5-Trichloro-2,5-cyclohexadiene-1-ol. 1,3,4,6-Tetrachloro-1,4-cyclohexadiene + H2O <=> 2,4,5-Trichloro-2,5-cyclohexadiene-1-ol + Hydrochloric acid (R05369, EC 3.8.1.5). Catalysed by haloalkane dehalogenase: B586_09725, B586_11785.
  2,4,5-Trichloro-2,5-cyclohexadiene-1-ol => 2,5-Dichloro-2,5-cyclohexadiene-1,4-diol. 2,4,5-Trichloro-2,5-cyclohexadiene-1-ol + H2O <=> 2,5-Dichloro-2,5-cyclohexadiene-1,4-diol + Hydrochloric acid (R05370, EC 3.8.1.5). Catalysed by haloalkane dehalogenase: B586_09725, B586_11785.
  2,5-Dichloro-carboxymethylenebut-2-en-4-olide => 2,5-Dichloro-4-oxohex-2-enedioate. 2,5-Dichloro-carboxymethylenebut-2-en-4-olide + H2O <=> 2,5-Dichloro-4-oxohex-2-enedioate (R06835, EC 3.1.1.45). Catalysed by carboxymethylenebutenolidase: B586_10845.
  cis-2-Chloro-4-carboxymethylenebut-2-en-1,4-olide => 2-Chloromaleylacetate. cis-2-Chloro-4-carboxymethylenebut-2-en-1,4-olide + H2O <=> 2-Chloromaleylacetate (R05511, EC 3.1.1.45). Catalysed by carboxymethylenebutenolidase: B586_10845.
  trans-4-Carboxymethylenebut-2-en-4-olide => 2-Maleylacetate. trans-4-Carboxymethylenebut-2-en-4-olide + H2O <=> 2-Maleylacetate (R06838, EC 3.1.1.45). Catalysed by carboxymethylenebutenolidase: B586_10845.
  cis-4-Carboxymethylenebut-2-en-4-olide => 2-Maleylacetate. cis-4-Carboxymethylenebut-2-en-4-olide + H2O <=> 2-Maleylacetate (R03893, EC 3.1.1.45). Catalysed by carboxymethylenebutenolidase: B586_10845.
  Protoanemonin => cis-Acetylacrylate. Protoanemonin + H2O <=> cis-Acetylacrylate (R05510, EC 3.1.1.45). Catalysed by carboxymethylenebutenolidase: B586_10845.
  beta-1,2,3,4,5,6-Hexachlorocyclohexane => beta-2,3,4,5,6-Pentachlorocyclohexanol. beta-1,2,3,4,5,6-Hexachlorocyclohexane + H2O <=> beta-2,3,4,5,6-Pentachlorocyclohexanol + Hydrochloric acid (R07669, EC 3.8.1.5). Catalysed by haloalkane dehalogenase: B586_09725, B586_11785.
  beta-2,3,4,5,6-Pentachlorocyclohexanol => beta-2,3,5,6-Tetrachloro-1,4-cyclohexanediol. beta-2,3,4,5,6-Pentachlorocyclohexanol + H2O <=> beta-2,3,5,6-Tetrachloro-1,4-cyclohexanediol + Hydrochloric acid (R07670, EC 3.8.1.5). Catalysed by haloalkane dehalogenase: B586_09725, B586_11785.
  2,3,5-Trichlorodienelactone => 2,3,5-Trichloromaleylacetate. 2,3,5-Trichlorodienelactone + H2O <=> 2,3,5-Trichloromaleylacetate (R09136, EC 3.1.1.45). Catalysed by carboxymethylenebutenolidase: B586_10845.

## Compounds on the reference map, across all species
CO2; Succinate; Catechol; Phenol; Glycolate; Hydroquinone; 2-Hydroxymuconate semialdehyde; Benzene; 4-Chlorophenol; 2-Maleylacetate; 4-Chlorocatechol; Pentachlorophenol; 2,4-Dichlorophenol; Benzene-1,2,4-triol; 3,5-Dichlorocatechol; Tetrachlorohydroquinone; 2-Chloro-cis,cis-muconate; 3-Chloro-cis,cis-muconate; 2,4-Dichlorophenoxyacetate; 2,4-Dichloro-cis,cis-muconate; cis-1,2-Dihydrobenzene-1,2-diol; cis-4-Carboxymethylenebut-2-en-4-olide; 2-Chloro-2,5-dihydro-5-oxofuran-2-acetate; cis-2-Chloro-4-carboxymethylenebut-2-en-1,4-olide; trans-2-Chloro-4-carboxymethylenebut-2-en-1,4-olide; 3-Chlorocatechol; 6-Chlorobenzene-1,2,4-triol; 2-Chloromaleylacetate; 1,2,4-Trichlorobenzene; gamma-Pentachlorocyclohexene; 1,3,4,6-Tetrachloro-1,4-cyclohexadiene; 2,4,5-Trichloro-2,5-cyclohexadiene-1-ol; 2,5-Dichloro-2,5-cyclohexadiene-1,4-diol; 2,5-Dichlorohydroquinone; Chlorohydroquinone; 2,5-Dichlorophenol; cis,cis-4-Hydroxymuconic semialdehyde; Chloroacetic acid; beta-1,2,3,4,5,6-Hexachlorocyclohexane; delta-3,4,5,6-Tetrachlorocyclohexene; Chlorobenzene; Lindane; 4-Chlorophenoxyacetate; 5-Chloro-2-hydroxymuconic semialdehyde; Protoanemonin; cis-Acetylacrylate; 1,4-Dichlorobenzene; 3,6-Dichloro-cis-1,2-dihydroxycyclohexa-3,5-diene; 3,6-Dichlorocatechol; 2,5-Dichloro-cis,cis-muconate; 2,6-Dichlorophenol; 2,6-Dichlorohydroquinone; 2,4,6-Trichlorophenol; 2,3,6-Trichlorohydroquinone; 2,4,5-Trichlorophenoxyacetic acid; 2,4,5-Trichlorophenol; 5-Chloro-1,2,4-trihydroxybenzene; 2-Hydroxy-1,4-benzoquinone; 5,6-Dichloro-1,3-cyclohexadiene; 3,4,6-Trichlorocatechol; 3,4,6-Trichloro-cis-1,2-dihydroxycyclohexa-3,5-diene; 2,3,5-Trichloro-cis,cis-muconate; 2,5-Dichloro-carboxymethylenebut-2-en-4-olide; 2,5-Dichloro-4-oxohex-2-enedioate; 2-Chloro-3-oxoadipate; 3-Chloro-cis-1,2-dihydroxycyclohexa-3,5-diene; trans-4-Carboxymethylenebut-2-en-4-olide; 2,4-Dichloroaniline; 4-Chloroaniline; beta-2,3,4,5,6-Pentachlorocyclohexanol; beta-2,3,5,6-Tetrachloro-1,4-cyclohexanediol; 3-Chloro-2-hydroxymuconic semialdehyde; 1,2,3,4-Tetrachlorobenzene; cis-Chlorobenzene dihydrodiol; Tetrachlorocatechol; Tetrachloro-cis,cis-muconate; 2,3,5-Trichlorodienelactone; 2,3,5-Trichloromaleylacetate; 2,4-Dichloro-3-oxoadipate; Chloranil; 2,6-Dichloro-p-benzoquinone; 2,5-Dichloro-p-benzoquinone; 5-Chloro-2-hydroxy-p-benzoquinone

## Related pathways
  Citrate cycle (TCA cycle); Benzoate degradation; Glyoxylate and dicarboxylate metabolism
